L-methionine biosynthesis via de novo pathway in Saccharomonospora azurea NA-128

Class: Amino-acid biosynthesis. Proteins placed by automatic annotation (unreviewed entries).

Sub-pathway: L-homoserine from L-aspartate
Step 1 of 3: aspartate kinase (EC 2.7.2.4). Genes: SacazDRAFT_04322 (H8G466), SacazDRAFT_02401 (H8G6K5)
  L-aspartate + ATP = 4-phospho-L-aspartate + ADP [RHEA:23776]
Step 2 of 3: aspartate-semialdehyde dehydrogenase (EC 1.2.1.11). Genes: asd (SacazDRAFT_02400, H8G6K4)
  L-aspartate 4-semialdehyde + phosphate + NADP(+) = 4-phospho-L-aspartate + NADPH + H(+) [RHEA:24284]
Step 3 of 3: homoserine dehydrogenase (EC 1.1.1.3). Genes: SacazDRAFT_01725 (H8GAW3)
  L-homoserine + NAD(+) = L-aspartate 4-semialdehyde + NADH + H(+) [RHEA:15757]
  L-homoserine + NADP(+) = L-aspartate 4-semialdehyde + NADPH + H(+) [RHEA:15761]

Sub-pathway: L-methionine from L-homocysteine (MetE route)
Step 1 of 1: 5-methyltetrahydropteroyltriglutamate--homocysteine S-methyltransferase (EC 2.1.1.14). Genes: metE (SacazDRAFT_02293, H8G5L1)
  5-methyltetrahydropteroyltri-L-glutamate + L-homocysteine = tetrahydropteroyltri-L-glutamate + L-methionine [RHEA:21196]

Sub-pathway: L-methionine from L-homocysteine (MetH route)
Step 1 of 1: methionine synthase (EC 2.1.1.13). Genes: SacazDRAFT_01409 (H8G7A0)
  (6S)-5-methyl-5,6,7,8-tetrahydrofolate + L-homocysteine = (6S)-5,6,7,8-tetrahydrofolate + L-methionine [RHEA:11172]

Sub-pathway: O-acetyl-L-homoserine from L-homoserine
Step 1 of 1: homoserine O-acetyltransferase (EC 2.3.1.31). Genes: metXA (SacazDRAFT_04225, H8GFN9)
  L-homoserine + acetyl-CoA = O-acetyl-L-homoserine + CoA [RHEA:13701]
